L-glutamate biosynthesis via GLT pathway in Pyrus ussuriensis x Pyrus communis

Class: Amino-acid biosynthesis. Proteins placed by automatic annotation (unreviewed entries).

Sub-pathway: L-glutamate from 2-oxoglutarate and L-glutamine (NAD(+) route)
Step 1 of 1: glutamate synthase (NADH) (EC 1.4.1.14). Genes: D8674_032265 (A0A5N5F1G8), D8674_001697 (A0A5N5F756)
  2 L-glutamate + NAD(+) = L-glutamine + 2-oxoglutarate + NADH + H(+) [RHEA:13753]
